Pathway: Fructose and mannose metabolism - Mycoplasmopsis equigenitalium
KEGG pathway meqi00051
Organism: Mycoplasmopsis equigenitalium (Prokaryotes > Bacteria > Mycoplasmatota > Mycoplasmopsis)
Projected from a reference pathway through KEGG orthologs, so not all of it need apply to this organism.
Only part of this genome's gene assignments is listed here.
Class: Metabolism > Carbohydrate metabolism

Reactions:
* D-Fructose 6-phosphate => D-Fructose 1,6-bisphosphate. ATP + D-Fructose 6-phosphate <=> ADP + D-Fructose 1,6-bisphosphate (R00756, EC 2.7.1.11). Catalysed by 6-phosphofructokinase 1: pfkA (NPA09_00055).
* D-Fructose 1,6-bisphosphate <=> D-Glyceraldehyde 3-phosphate. D-Fructose 1,6-bisphosphate <=> Glycerone phosphate + D-Glyceraldehyde 3-phosphate (R01068, EC 4.1.2.13). Catalysed by fructose-bisphosphate aldolase, class II: fba (NPA09_03570).
* D-Glyceraldehyde 3-phosphate <=> Glycerone phosphate (R01015, EC 5.3.1.1). Catalysed by triosephosphate isomerase (TIM): tpiA (NPA09_03210).
* D-Fructose 1-phosphate <=> Glycerone phosphate + D-Glyceraldehyde (R02568, EC 4.1.2.13). Catalysed by fructose-bisphosphate aldolase, class II: fba.
* D-Fructose => D-Fructose 1-phosphate. Protein N(pi)-phospho-L-histidine + D-Fructose <=> Protein histidine + D-Fructose 1-phosphate (R03232, EC 2.7.1.202). Catalysed by fructose PTS system EIIBC or EIIC component: NPA09_00540.
